MapMan bin: Cellular respiration > oxidative phosphorylation > alternative NAD(P)H dehydrogenase activities > type-II NAD(P)H dehydrogenase activities > NAD(P)H dehydrogenase (NDC)
Species: Lotus japonicus
Database: MapMan bin assignment (MapMan store resource 543)
Identifier: 2.4.2.1.3
Parent bin: Cellular respiration > oxidative phosphorylation > alternative NAD(P)H dehydrogenase activities > type-II NAD(P)H dehydrogenase activities

Genes assigned to this bin (1):
- lotjagi4g1v0412900
